Thyroid hormone biosynthesis in Nycticryphes semicollaris

Class: Hormone biosynthesis. Proteins placed by automatic annotation (unreviewed entries).

Member: NAD(P)H oxidase (H2O2-forming) (EC 1.6.3.1). Genes: Duox2 (NYCSEM_R02244, A0A7L1H421)
  NADPH + O2 + H(+) = H2O2 + NADP(+) [RHEA:11260]
  NADH + O2 + H(+) = H2O2 + NAD(+) [RHEA:11264]
